# O-Antigen nucleotide sugar biosynthesis - Paenibacillus glucanolyticus
KEGG pathway pglu00541
Organism: Paenibacillus glucanolyticus (Prokaryotes > Bacteria > Bacilli > Paenibacillus)
The steps and any description are KEGG's general ones. This genome's genes are matched to them by orthology.
Only part of this genome's gene assignments is listed here.
Class: Metabolism > Glycan biosynthesis and metabolism

Reactions:
- dTDP-4-oxo-6-deoxy-D-glucose <=> dTDP-4-dehydro-beta-L-rhamnose (R06514, EC 5.1.3.13). Catalysed by dTDP-4-dehydrorhamnose 3,5-epimerase: A3958_06950.
- GDP-4-dehydro-6-deoxy-D-mannose => GDP-L-fucose. GDP-L-fucose + NADP+ <=> GDP-4-dehydro-6-deoxy-D-mannose + NADPH + H+ (R05692, EC 1.1.1.271). Catalysed by GDP-L-fucose synthase: A3958_04400.
- N-Acetyl-alpha-D-glucosamine 1-phosphate => UDP-N-acetyl-alpha-D-glucosamine. UTP + N-Acetyl-alpha-D-glucosamine 1-phosphate <=> Diphosphate + UDP-N-acetyl-alpha-D-glucosamine (R00416, EC 2.7.7.23). Catalysed by bifunctional UDP-N-acetylglucosamine pyrophosphorylase / glucosamine-1-phosphate N-acetyltransferase: glmU (A3958_09605).

Modules complete in this genome:
- dTDP-L-Rha biosynthesis, Glc-1P => dTDP-L-Rha (M00793)
